Glycine biosynthesis in Homoserinimonas aerilata

Class: Amino-acid biosynthesis. Proteins placed by automatic annotation (unreviewed entries).

Sub-pathway: glycine from L-serine
Step 1 of 1: glycine hydroxymethyltransferase (EC 2.1.2.1). Genes: glyA (FB562_0049, A0A542YFZ9)
  (6R)-5,10-methylene-5,6,7,8-tetrahydrofolate + glycine + H2O = (6S)-5,6,7,8-tetrahydrofolate + L-serine [RHEA:15481]
